Organism: Homo sapiens
Evidence: text mining, prediction, high-throughput screens or automatic expansion of pathway diagrams; not curated as such by hand

Text-mined or predicted regulation:
- Transcription factors without a cited paper, each regulates transcription of [this gene product]: CEBPA, CTCF, ESR1, FOXA1, GATA3, PRDM14, STAT1, TFAP2C [PAZAR, DoRothEA confidence D]; PRDM1 [ReMap, DoRothEA confidence D]

Target: SLCO6A1
Identifier: Q86UG4
Protein name: Solute carrier organic anion transporter family member 6A1